Glutathione biosynthesis in Thamnocephalis sphaerospora

Class: Sulfur metabolism. Proteins placed by automatic annotation (unreviewed entries).

Sub-pathway: glutathione from L-cysteine and L-glutamate
Step 1 of 2: glutamate--cysteine ligase (EC 6.3.2.2). Genes: THASP1DRAFT_35215 (A0A4P9XK17)
  L-cysteine + L-glutamate + ATP = gamma-L-glutamyl-L-cysteine + ADP + phosphate + H(+) [RHEA:13285]
Step 2 of 2: glutathione synthase (EC 6.3.2.3). Genes: THASP1DRAFT_14704 (A0A4P9XUI5)
  gamma-L-glutamyl-L-cysteine + glycine + ATP = glutathione + ADP + phosphate + H(+) [RHEA:13557]

Not placed at a step:
Other members. Genes: THASP1DRAFT_27885 (A0A4P9XVN3)
